Organism: Rattus norvegicus (translated from human by orthology)

Regulation collected from pathway and interaction resources:
- Cradd activates [this gene product] [ACSN, CancerCellMap, Cui2007, HINT, HPRD, HuRI, IntAct, Lit-BM-17, NetPath, SPIKE, Wang; PMID 11399776, 15073321, 8985253, 11156409, 16652156, 31467278, 37398436, 11832478, 25416956, 27107012, 31515488, 32296183, 23049853, 9695946, 16189514]
- [this gene product] ([this gene product]) acts on [this gene product] [HINT, HPRD, HPRD-phos, HuRI, InnateDB, IntAct, Lit-BM-17; PMID 11156409, 11832478, 12920126, 17502107, 19337385, 21828056, 21903398, 22531785, 26871637, 29875129, 9261102, 25416956, 31515488, 32296183]
- Casp3 (Caspase-3) activates [this gene product] [HINT, SPIKE; PMID 11399776, 18723680, 9261102, 9922454]
- Pidd1 activates [this gene product] [ACSN, HINT, HPRD, IntAct, SPIKE, Wang; PMID 19203584, 15073321, 16652156, 16189514]
- Ccnd3 activates [this gene product] [HPRD, SPIKE, Wang; PMID 12011445, 16189514]
- Prkdc activates [this gene product] [ACSN, PhosphoSite, SIGNOR, SPIKE, iPTMnet; PMID 19203584, 28943433]
- A0A0G2JSI8 inhibits [this gene product] [SPIKE; PMID 16007156]
- Aurkb (Aurora kinase B) activates [this gene product] [REACH, SIGNOR, Sparser; PMID 32811973]
- Birc2 inhibits [this gene product] [SIGNOR; PMID 16701639]
- Csnk2a1 (Casein kinase II subunit alpha) inhibits [this gene product] [HPRD, PhosphoPoint, PhosphoSite, SIGNOR, iPTMnet; PMID 16193064]
- Ppp1ca (Serine/threonine-protein phosphatase PP1-alpha catalytic subunit) activates [this gene product] [DEPOD, SIGNOR; PMID 19531356]
- Ppp1cb (Serine/threonine-protein phosphatase PP1-beta catalytic subunit) activates [this gene product] [DEPOD, SIGNOR; PMID 19531356]
- Ppp1cc (Serine/threonine-protein phosphatase PP1-gamma catalytic subunit) activates [this gene product] [DEPOD, SIGNOR; PMID 19531356]
- Signalling regulators without a cited paper, each activates [this gene product]: A6IUK8, A6IYM5, Madd [Wang]
- A0A0G2JSI8 induces transcription of [this gene product] [ExTRI, HTRI, HTRIdb, DoRothEA confidence D; PMID 16007156]
- Foxo1 (Forkhead box protein O1) induces transcription of [this gene product] [TFactS; PMID 15632117]
- Foxp3 regulates transcription of [this gene product] [HTRIdb; PMID 20554955]
- Runx3 induces transcription of [this gene product] [SIGNOR, TRRUST, DoRothEA confidence D; PMID 17956589]
- Srebf2 induces transcription of [this gene product] [ExTRI, NTNU.Curated; PMID 16387548]
- Xpc represses transcription of [this gene product] [TRRUST; PMID 22174370]
- Phosphorylation at Ser139 by Prkdc [PhosphoSite, SIGNOR; PMID 19203584]
- Phosphorylation at Ser157 by Csnk2a1 [HPRD, PhosphoSite, SIGNOR; PMID 16193064]; Csnk2a2 [SIGNOR; PMID 16193064]
- Dephosphorylation at Ser164 by Ppp1ca [SIGNOR; PMID 19531356]; Ppp1cb [SIGNOR; PMID 19531356]; Ppp1cc [SIGNOR; PMID 19531356]
- Phosphorylation at Ser164 by Ppp1ca [SIGNOR; PMID 19531356]; Ppp1cb [SIGNOR; PMID 19531356]; Ppp1cc [SIGNOR; PMID 19531356]
- Cleavage at Asp169 by [this gene product] [HPRD; PMID 9261102]
- Phosphorylation at Ser384 by Aurkb [PhosphoSite, REACH, SIGNOR, Sparser; PMID 32811973]
- Binding partners, no direction known: A6IYN0 [HPRD, SPIKE; PMID 9560245, 16189514]; A6K0W2 [HPRD, SPIKE; PMID 10329646, 16189514]; Dctn1 [HPRD, SPIKE; PMID 11425872, 16189514]

Target: Casp2
Identifier: P55215
Protein name: Caspase-2